S-adenosyl-L-methionine biosynthesis in Poseidonocella sedimentorum

Class: Amino-acid biosynthesis. Proteins placed by automatic annotation (unreviewed entries).

Sub-pathway: S-adenosyl-L-methionine from L-methionine
Step 1 of 1: methionine adenosyltransferase (EC 2.5.1.6). Genes: metK (SAMN04515673_104235, A0A1I6DPX6)
  L-methionine + ATP + H2O = S-adenosyl-L-methionine + phosphate + diphosphate [RHEA:21080]
